AMP biosynthesis via de novo pathway in Candidatus Macondimonas diazotrophica

Class: Purine metabolism. Proteins placed by automatic annotation (unreviewed entries).

Sub-pathway: AMP from IMP
Step 1 of 2: adenylosuccinate synthase (EC 6.3.4.4). Genes: purA (E4680_10065, A0A4Z0F700)
  IMP + L-aspartate + GTP = N(6)-(1,2-dicarboxyethyl)-AMP + GDP + phosphate + 2 H(+) [RHEA:15753]
Step 2 of 2: adenylosuccinate lyase (EC 4.3.2.2). Genes: purB (E4680_02545, A0A4Z0FD61)
  N(6)-(1,2-dicarboxyethyl)-AMP = fumarate + AMP [RHEA:16853]
  (2S)-2-[5-amino-1-(5-phospho-beta-D-ribosyl)imidazole-4-carboxamido]succinate = 5-amino-1-(5-phospho-beta-D-ribosyl)imidazole-4-carboxamide + fumarate [RHEA:23920]
